EMBL GEMs Borrelia hispanica CRI, a genome-scale metabolic model of Borrelia hispanica CRI: subsystems with one or two reactions
The model file names no subsystems; reactions are grouped by the subsystem or pathway that their identifiers have in BiGG, VMH, KEGG or MetaCyc, so a group may be only a fragment of its pathway.

Aromatic Compounds Degradation, B Ketoadipate pathway
1. 3-oxoadipate CoA-transferase (3OADPCOAT), EC 2.8.3.6
   Succinyl-CoA + 3-Oxoadipate => 3-Oxoadipyl-CoA + Succinate  (cytosol)

Benzoate degradation
1. 3-oxoadipyl-CoA thiolase (3OXCOAT), EC 2.3.1.174
   CoA + 3-Oxoadipyl-CoA => Acetyl-CoA + Succinyl-CoA  (cytosol)
   Genes: WP_024655675.1

Transport, Outer Membrane
1. 3OXOADPt LPAREN ex RPAREN (3OXOADPt_ex)
   3-Oxoadipate [extracellular space] <=> 3-Oxoadipate [periplasm]
2. Tetradecenoate transport via facilitated irreversible diffusion (extracellular to periplasm) (TTDCEAtexi)
   Tetradecenoate (n-C14:1) [extracellular space] => Tetradecenoate (n-C14:1) [periplasm]

Aminosugars metabolism
1. Phosphoacetylglucosamine mutase (ACGAMPM), EC 5.4.2.3
   N-Acetyl-D-glucosamine 6-phosphate <=> N-Acetyl-D-glucosamine 1-phosphate  (cytosol)

Pyruvate metabolism
1. Acetate kinase (ACKr), EC 2.7.2.15
   Acetate + ATP <=> Acetyl phosphate + ADP  (cytosol)
   Genes: WP_024654884.1
2. Phosphotransacetylase (PTAr), EC 2.3.1.8
   Acetyl-CoA + Phosphate <=> Acetyl phosphate + CoA  (cytosol)
   Genes: WP_084543192.1

Pyruvate Met
1. Acylphosphatase (2) (ACYP_2), EC 3.6.1.7
   Acetyl phosphate + H2O => Acetate + H+ + Phosphate  (cytosol)
   Genes: WP_024654470.1

Nucleotides and nucleic acids
1. Deoxycytidine kinase (ADADir), EC 2.7.1.145, 2.7.1.213, 2.7.1.74
   ATP + Deoxycytidine => ADP + DCMP + H+  (cytosol)
   Genes: WP_038359663.1

Nucleotide Metabolism
1. Adenylate kinase (Inorganic triphosphate) (ADK2), EC 2.7.4.3
   AMP + Inorganic triphosphate <=> ADP + Diphosphate  (cytosol)
   Genes: WP_038359647.1
2. CTP synthase  NH3 (CTPS1), EC 6.3.4.2
   ATP + Ammonium + UTP => ADP + CTP + 2 H+ + Phosphate  (cytosol)
   Genes: WP_024654844.1

Nucleotides
1. Adenylate kinase (d form) (ADKd)
   DAMP + DATP <=> 2 DADP  (cytosol)
   Genes: WP_038359647.1

IMP Biosynthesis
1. Phosphoribosylaminoimidazole carboxylase (AIRCr), EC 4.1.1.21
   5-amino-1-(5-phospho-D-ribosyl)imidazole + CO2 <=> 5-amino-1-(5-phospho-D-ribosyl)imidazole-4-carboxylate + H+  (cytosol)

Alanine and Aspartate Metabolism
1. Alanine racemase (ALAR), EC 5.1.1.1
   L-Alanine <=> D-Alanine  (cytosol)
   Genes: WP_024655631.1
2. L-asparaginase (ASNN), EC 3.5.1.38
   L-Asparagine + H2O => L-Aspartate + Ammonium  (cytosol)

Ubiquinone Biosynthesis
1. S-adenosylmethione:2-demthylmenaquinone methyltransferase (menaquinone 8) (AMMQT8)
   2-Demethylmenaquinone 8 + S-Adenosyl-L-methionine + H+ => S-Adenosyl-L-homocysteine + Menaquinol 8  (cytosol)

Arginine and proline metabolism
1. Aminopeptidase (pro-gly) (AMPTASEPG)
   H2O + L-Prolinylglycine => Glycine + L-Proline  (cytosol)
   Genes: WP_024654872.1
2. Ornithine carbamoyltransferase (OCBT), EC 2.1.3.3
   Carbamoyl phosphate + Ornithine <=> L-Citrulline + H+ + Phosphate  (cytosol)
   Genes: WP_024655090.1

Urea cycle/amino group metabolism
1. Arginase (ARGN), EC 3.5.3.1
   L-Arginine + H2O => Ornithine + Urea  (cytosol)

ARG transport
1. Arginine/ornithine antiporter (ARGORNt7)
   Ornithine [cytosol] + L-Arginine [extracellular space] <=> L-Arginine [cytosol] + Ornithine [extracellular space]

Aromatic Compound degradation
1. Benzoate CoA ligase (BCOALIG), EC 6.2.1.25
   ATP + CoA + 4 H+ + Benzoate => AMP + Diphosphate + Benzoyl-CoA  (cytosol)
2. Benzoylsuccinyl-CoA thiolase (BSCT)
   CoA + 4 H+ + O-Succinylbenzoyl-CoA <=> Succinyl-CoA + Benzoyl-CoA  (cytosol)

Starch and sucrose metabolism
1. Beta-glucoside kinase (BGLK)
   ATP + H2O + Cellobiose => ADP + D-Glucose 6-phosphate + D-Glucose + H+  (cytosol)
   Genes: WP_024655078.1
2. Alpha glucosidase (MALT), EC 3.2.1.20
   H2O + Maltose => 2 D-Glucose  (cytosol)
   Genes: WP_024655626.1

Nitrogen metabolism
1. Carbamate kinase (CBMKr), EC 2.7.2.2
   ATP + CO2 + Ammonium <=> ADP + Carbamoyl phosphate + 2 H+  (cytosol)
   Genes: WP_024655092.1

Cellulose Metabolism
1. Cellobiose phosphorylase (CEPA), EC 2.4.1.20
   Phosphate + Cellobiose <=> D-Glucose 1-phosphate + D-Glucose  (cytosol)

Secondary transporters
1. Chorismate transport inout via proton symport (CHORt2)
   H+ [extracellular space] + Chorismate [extracellular space] <=> Chorismate [cytosol] + H+ [cytosol]

Purine metabolism
1. Deoxyadenosine kinase (DADNK), EC 2.7.1.76
   ATP + Deoxyadenosine => ADP + DAMP + H+  (cytosol)
   Genes: WP_038359663.1
2. Nucleoside diphosphate kinase  ATPIDP (NDPK9), EC 2.7.4.6
   ATP + IDP => ADP + ITP  (cytosol)
   Genes: WP_024655356.1

Other Amino Acid Metabolism
1. D amino acid oxidase (DALAOX), EC 1.4.3.3
   D-Alanine + H2O + O2 => Hydrogen peroxide + Ammonium + Pyruvate  (cytosol)
   Genes: WP_024655005.1

Fatty Acid Metabolism
1. Stearoyl CoA desaturase  n C180CoA   n C181CoA (DESAT18), EC 1.14.19.1
   H+ + NADPH + O2 + Stearoyl-CoA (n-C18:0CoA) => 2 H2O + NADP+ + Octadecenoyl-CoA (n-C18:1CoA)  (cytosol)
2. FAO11
   ATP + 8 CoA + 6 FAD + 7 H2O + Hexadecenoate (n-C16:1) + 7 NAD+ => 8 Acetyl-CoA + AMP + 6 FADH2 + 7 H+ + 7 NADH + Diphosphate  (cytosol)

Fatty acid activation
1. Fatty acid  CoA ligase  hexadecanoate (FACOAL160), EC 6.2.1.3
   ATP + CoA + Hexadecanoate (n-C16:0) => AMP + Palmitoyl-CoA (n-C16:0CoA) + Diphosphate  (cytosol)
   Genes: WP_024654858.1 or WP_024655647.1

Central Metabolism
1. Glycerol-3-phosphate dehydrogenase (FAD) (G3PD), EC 1.1.99.5
   FAD + Glycerol 3-phosphate => Dihydroxyacetone phosphate + FADH2  (cytosol)
   Genes: WP_024655554.1

Galactose metabolism
1. Galactose 1 phosphate uridylyltransferase (GALT), EC 2.7.7.64
   Alpha-D-Galactose 1-phosphate + H+ + UTP <=> Diphosphate + UDPgalactose  (cytosol)

Glycine and Serine Metabolism
1. Glycine hydroxymethyltransferase, reversible (GHMT2r), EC 2.1.2.1
   L-Serine + 5,6,7,8-Tetrahydrofolate <=> Glycine + H2O + 5,10-Methylenetetrahydrofolate  (cytosol)
   Genes: WP_024654866.1
2. L-threonine dehydrogenase (THRD), EC 1.1.1.103
   NAD+ + L-Threonine => L-2-Amino-3-oxobutanoate + H+ + NADH  (cytosol)

DGLU transport
1. D glutamate transport in via proton symport (GLU_Dt2)
   H+ [extracellular space] + D-Glutamate [extracellular space] => D-Glutamate [cytosol] + H+ [cytosol]

Glyoxylate and dicarboxylate metabolism
1. Glycine oxidase (GLYO1), EC 1.4.3.19, 1.4.3.3
   Glycine + H2O + O2 => Glyoxylate + Hydrogen peroxide + Ammonium  (cytosol)
   Genes: WP_024655005.1
2. Glyoxylate dehydrogenase (GLXO3r), EC 1.2.3.5
   Glyoxylate + H2O + O2 => H+ + Hydrogen peroxide + Oxalate  (cytosol)
   Genes: WP_084543200.1

Butanoate metabolism
1. HCO3 equilibration reaction (HCO3E), EC 4.2.1.1
   CO2 + H2O <=> H+ + Bicarbonate  (cytosol)
   Genes: none (spontaneous)

Sugar Metabolism
1. MOTS
   Maltoheptaose => Maltooligosyltrehalose  (cytosol)
2. MOTH
   H2O + Maltooligosyltrehalose => Maltopentaose + Trehalose  (cytosol)

Vitamins and Cofactor Biosynthesis
1. 5,10-methylenetetrahydrofolate reductase (FADH2) (MTHFR), EC 1.7.99.5
   FADH2 + H+ + 5,10-Methylenetetrahydrofolate => 5-Methyltetrahydrofolate + FAD  (cytosol)
2. Phosphopantothenate-cysteine ligase (PPNCL), EC 6.3.2.5
   D-4'-Phosphopantothenate + CTP + L-Cysteine => N-((R)-4-Phosphopantothenoyl)-L-cysteine + CDP + H+ + Phosphate  (cytosol)
   Genes: WP_024655060.1

NAD Metabolism
1. Nicotinate-mononucleotide adenylyltransferase (NADS2), EC 6.3.5.1
   ATP + Deamino-NAD+ + L-Glutamine + H2O => AMP + L-Glutamate + H+ + NAD+ + Diphosphate  (cytosol)
   Genes: WP_084543187.1

Nicotinate and nicotinamide metabolism
1. NAPRTase (NAPRT), EC 2.4.2.11
   H+ + Nicotinate + 5-Phospho-alpha-D-ribose 1-diphosphate => Nicotinate D-ribonucleotide + Diphosphate  (cytosol)
   Genes: WP_024654895.1

Biomass and maintenance functions
1. Nucleoside-triphosphatase (ATP) (NTP1), EC 3.6.4.9
   ATP + H2O => ADP + H+ + Phosphate  (cytosol)
   Genes: WP_024654791.1 or WP_024655036.1 or WP_024655685.1
2. ATP maintenance requirement (ATPM), EC 3.6.1.15, 3.6.1.3, 3.6.1.5
   ATP + H2O => ADP + H+ + Phosphate  (cytosol)
   Genes: none (spontaneous)

Photorespiration/Glyoxylate Degredation
1. Oxalate decarboxylase (OXADC), EC 4.1.1.2
   H+ + Oxalate => CO2 + Formate  (cytosol)

Folate biosynthesis
1. PABB, EC 2.6.1.85
   Chorismate + Ammonium => 4-amino-4-deoxychorismate + H2O  (cytosol)

Sulfur metabolism
1. PAPSSH, EC 3.6.2.2
   H2O + 3'-Phosphoadenylyl sulfate => 2 H+ + Adenosine 3',5'-bisphosphate + Sulfate  (cytosol)
2. Thiosulfate Reductase (TSULR3e), EC 2.8.1.3
   2 Reduced glutathione + Thiosulfate <=> Oxidized glutathione + Hydrogen sulfide + Sulfite  (cytosol)

Amino Acid Metabolism
1. Pyridoxal-5-phosphate synthase (PLPS)
   Glyceraldehyde 3-phosphate + L-Glutamine + Alpha-D-Ribose 5-phosphate => L-Glutamate + H+ + 3 H2O + Phosphate + Pyridoxal 5'-phosphate  (cytosol)

Respiration
1. Polyphosphate kinase (PPK2r)
   ATP + Diphosphate => ADP + Inorganic triphosphate  (cytosol)

Histidine metabolism
1. Phosphoribosylpyrophosphate synthetase (PRPPS), EC 2.7.6.1
   ATP + Alpha-D-Ribose 5-phosphate <=> AMP + H+ + 5-Phospho-alpha-D-ribose 1-diphosphate  (cytosol)
   Genes: WP_024654812.1

Pentose and glucuronate interconversions
1. RBK Dr (RBK_Dr), EC 2.7.1.16, 2.7.1.47
   ATP + D-Ribulose => ADP + H+ + D-Ribulose 5-phosphate  (cytosol)

Citric Acid Cycle
1. Succinyl-CoA synthetase (ADP-forming) (SUCOAS), EC 6.2.1.5
   ATP + CoA + Succinate <=> ADP + Phosphate + Succinyl-CoA  (cytosol)

Glycine, serine, alanine, and threonine metabolism
1. L-allo-Threonine Aldolase (THRA2i), EC 4.1.2.5
   L-Allo-threonine => Acetaldehyde + Glycine  (cytosol)
   Genes: WP_024654866.1
2. Threonine aldolase (THRAi), EC 4.1.2.5
   L-Threonine => Acetaldehyde + Glycine  (cytosol)
   Genes: WP_024654866.1

Thiamine metabolism
1. Thiaminase (TMN), EC 3.5.99.2
   H2O + Thiamin => 4-Amino-5-hydroxymethyl-2-methylpyrimidine + 4-Methyl-5-(2-hydroxyethyl)-thiazole + H+  (cytosol)

Oxidative Phosphorylation
1. Thioredoxin reductase (NADPH) (TRDR), EC 1.8.1.9
   H+ + NADPH + Oxidized thioredoxin => NADP+ + Reduced thioredoxin  (cytosol)
   Genes: WP_024654788.1

Tyrosine, Tryptophan, and Phenylalanine Metabolism
1. Tryptophanase (L-tryptophan) (TRPAS2), EC 4.1.99.1
   H2O + L-Tryptophan <=> Indole + Ammonium + Pyruvate  (cytosol)
2. Phospho-L-tyrosine phosphatase (periplasmic) (TYRPpp)
   H2O + Phosphotyrosine => Phosphate + L-Tyrosine  (periplasm)